Tricarboxylic acid cycle in Pomacea canaliculata

Class: Carbohydrate metabolism. Proteins placed by automatic annotation (unreviewed entries).

Sub-pathway: isocitrate from oxaloacetate
Step 1 of 2: citrate synthase (unknown stereospecificity) (EC 2.3.3.16); citrate (Si)-synthase (EC 2.3.3.1). Genes: C0Q70_09751 (A0A2T7PAN4)
  oxaloacetate + acetyl-CoA + H2O = citrate + CoA + H(+) [RHEA:16845]
Step 2 of 2: aconitate hydratase (EC 4.2.1.3). Genes: C0Q70_01817 (A0A2T7Q0J8)
  citrate = D-threo-isocitrate [RHEA:10336]

Sub-pathway: succinate from succinyl-CoA (ligase route)
Step 1 of 1: succinate--CoA ligase (ADP-forming) (EC 6.2.1.5); succinate--CoA ligase (GDP-forming) (EC 6.2.1.4). Genes: C0Q70_21205 (A0A2T7NBX1), C0Q70_08801 (A0A2T7P802)
  succinate + ATP + CoA = succinyl-CoA + ADP + phosphate [RHEA:17661]
  GTP + succinate + CoA = succinyl-CoA + GDP + phosphate [RHEA:22120]

Sub-pathway: fumarate from succinate (eukaryal route)
Step 1 of 1: succinate dehydrogenase (EC 1.3.5.1). Genes: C0Q70_08074 (A0A2T7PGU1), C0Q70_03824 (A0A2T7PTT2)
  a quinone + succinate = fumarate + a quinol [RHEA:40523]

Not placed at a step:
Other members. Genes: C0Q70_14723 (A0A2T7NSX6), C0Q70_14174 (A0A2T7NZA3)
